Organism: Durio zibethinus
Source: MapMan bin assignment (PLAZA 5.0)

Genes assigned to this bin (1):
- Duzib114G0802

MapMan bin: Photosynthesis > photophosphorylation > chlororespiration > NADH dehydrogenase-like (NDH) complex > lumen subcomplex L > component PnsL1
Identifier: 1.1.8.1.4.1
Parent bin: Photosynthesis > photophosphorylation > chlororespiration > NADH dehydrogenase-like (NDH) complex > lumen subcomplex L
